A KEGG organism pathway
Organism: Allochromatium vinosum (Prokaryotes > Bacteria > other Gammaproteobacteria > Allochromatium)
Projected from a reference pathway through KEGG orthologs, so not all of it need apply to this organism.

[Reactions]
Ubiquinone + NADH + H+ => Ubiquinol + NAD+. Ubiquinone + NADH + H+ + 4 H+ <=> Ubiquinol + NAD+ + 4 H+ (R11945, EC 7.1.1.2). Catalysed by NADH-quinone oxidoreductase subunit A: Alvin_2430.

[Other genes on the map]
Alvin_2429: NADH-quinone oxidoreductase,
Alvin_2428: NADH (or F420H2) dehydrogenase, subunit

Name of this pathway: Oxidative phosphorylation - Allochromatium vinosum
KEGG pathway alv00190
Class: Metabolism > Energy metabolism

[Modules complete in this genome]
Cytochrome c oxidase, cbb3-type (M00156)
Cytochrome bd ubiquinol oxidase (M00153)
NADH:quinone oxidoreductase, prokaryotes (M00144)
Succinate dehydrogenase, prokaryotes (M00149)
Cytochrome bc1 complex respiratory unit (M00151)
F-type ATPase, prokaryotes and chloroplasts (M00157)
